Pathway: Fructose and mannose metabolism - Pseudomonas sediminis
KEGG pathway psej00051
Organism: Pseudomonas sediminis (Prokaryotes > Bacteria > other Gammaproteobacteria > Pseudomonas)
Genes are placed on KEGG's reference pathway by orthology. The organism may not use every step.
Class: Metabolism > Carbohydrate metabolism

GDP-Man biosynthesis, Fru-6P => GDP-Man (module M01000, complete in this genome):
1. D-Fructose 6-phosphate <=> D-Mannose 6-phosphate. D-Mannose 6-phosphate <=> D-Fructose 6-phosphate (R00772, EC 5.3.1.8). Catalysed by mannose-1-phosphate guanylyltransferase / mannose-6-phosphate isomerase: HNQ25_10165, HNQ25_19335.
2. D-Mannose 6-phosphate <=> D-Mannose 1-phosphate (R01818, EC 5.4.2.8). Catalysed by phosphomannomutase / phosphoglucomutase: HNQ25_02735.
3. D-Mannose 1-phosphate => GDP-mannose. GTP + D-Mannose 1-phosphate <=> Diphosphate + GDP-mannose (R00885, EC 2.7.7.13). Catalysed by mannose-1-phosphate guanylyltransferase / mannose-6-phosphate isomerase: HNQ25_10165, HNQ25_19335.

Further reactions:
* D-Fructose => D-Fructose 6-phosphate. ATP + D-Fructose <=> ADP + D-Fructose 6-phosphate (R00760, EC 2.7.1.4). Catalysed by fructokinase: HNQ25_02220.
* D-Fructose 1,6-bisphosphate => D-Fructose 6-phosphate. D-Fructose 1,6-bisphosphate + H2O <=> D-Fructose 6-phosphate + Orthophosphate (R00762, EC 3.1.3.11). Catalysed by fructose-1,6-bisphosphatase I: HNQ25_21980.
* D-Fructose 1,6-bisphosphate <=> D-Glyceraldehyde 3-phosphate. D-Fructose 1,6-bisphosphate <=> Glycerone phosphate + D-Glyceraldehyde 3-phosphate (R01068, EC 4.1.2.13). Catalysed by fructose-bisphosphate aldolase, class II: fba (HNQ25_22200).
* D-Glyceraldehyde 3-phosphate <=> Glycerone phosphate (R01015, EC 5.3.1.1). Catalysed by triosephosphate isomerase (TIM): HNQ25_06640.
* D-Fructose 1-phosphate <=> Glycerone phosphate + D-Glyceraldehyde (R02568, EC 4.1.2.13). Catalysed by fructose-bisphosphate aldolase, class II: fba.
* D-Fructose 1-phosphate => D-Fructose 1,6-bisphosphate. ATP + D-Fructose 1-phosphate <=> ADP + D-Fructose 1,6-bisphosphate (R13203, EC 2.7.1.56). Catalysed by 1-phosphofructokinase: pfkB (HNQ25_20270).
* D-Fructose => D-Fructose 1-phosphate. Protein N(pi)-phospho-L-histidine + D-Fructose <=> Protein histidine + D-Fructose 1-phosphate (R03232, EC 2.7.1.202). Catalysed by fructose PTS system EIIBC or EIIC component: HNQ25_20265.
* GDP-mannose => GDP-D-mannuronate. GDP-mannose + H2O + 2 NAD+ <=> GDP-D-mannuronate + 2 NADH + 2 H+ (R00880, EC 1.1.1.132). Catalysed by GDP-mannose 6-dehydrogenase: HNQ25_10170, HNQ25_19280.
* GDP-D-mannuronate => (beta-D-Mannuronate)n. GDP-D-mannuronate + (beta-D-Mannuronate)n <=> (beta-D-Mannuronate)n + GDP (R08692, EC 2.4.1.33). Catalysed by mannuronan synthase: HNQ25_10160, HNQ25_19285; mannuronan synthase: HNQ25_10155, HNQ25_19290.
* (beta-D-Mannuronate)n <=> (Alginate)n (R08693, EC 5.1.3.37). Catalysed by mannuronan 5-epimerase: HNQ25_10115, HNQ25_19305.
* (Alginate)n <=> Oligouronide with 4-deoxy-alpha-L-erythro-hex-4-enopyranuronosyl group (R03706, EC 4.2.2.3). Catalysed by poly(beta-D-mannuronate) lyase: HNQ25_10120, HNQ25_19315.
* 2,4-Diketo-3-deoxy-L-fuconate => (S)-Lactate. 2,4-Diketo-3-deoxy-L-fuconate + H2O <=> (S)-Lactate + Pyruvate (R10691, EC 3.7.1.26). Catalysed by 2,4-didehydro-3-deoxy-L-rhamnonate hydrolase: HNQ25_00360.
* Mannitol <=> D-Fructose. Mannitol + NAD+ <=> D-Fructose + NADH + H+ (R00868, EC 1.1.1.67). Catalysed by mannitol 2-dehydrogenase: HNQ25_02235.

Modules complete in this genome:
* GDP-Man biosynthesis, Fru-6P => GDP-Man (M01000)
